Bacterial chemotaxis - Lignipirellula cremea
KEGG pathway lcre02030
Organism: Lignipirellula cremea (Prokaryotes > Bacteria > Planctomycetota > Lignipirellula)
Genes are placed on KEGG's reference pathway by orthology. The organism may not use every step.
Class: Cellular Processes > Cell motility

[Interactions and regulation (reference wiring, genes placed by orthology)]
cheA_1/cheA_2 activates cheY_1/cheY_2, cheB3 group (cheB3, cheB, arcB_1, arcB_3, cheR_2) and cheV by phosphorylation.
cheB3 group activates and inhibits trg/bdlA by demethylation.
trg/bdlA activates the complex of cheW_1/cheW_2/Pla8534_48450 [cheW] + cheA_1/cheA_2.
cheY_1/cheY_2 acts indirectly on the complex of fliN_1/fliN_2 + fliM + fliG_1/fliG_2.
cheY_1/cheY_2 dissociates from cheC.
cheC binds cheD.
cheD activates trg/bdlA.
The complex of fliN_1/fliN_2 + fliM + fliG_1/fliG_2 acts indirectly on the complex of pomA + motB.
cheR_1 group (cheR_1, cheR2, arcB_1, arcB_3, cheR_2) activates and inhibits trg/bdlA by methylation.
cheX inhibits cheY_1/cheY_2 by dephosphorylation.
fliN_1/fliN_2 inhibits cheY_1/cheY_2 by dephosphorylation.
D-Ribose activates rbsB/alsB.

[Genes]
trg (Pla8534_27330): Methyl-accepting chemotaxis protein III [K03406]
bdlA (Pla8534_32380): Biofilm dispersion protein BdlA [K03406]
rbsB (Pla8534_42090): D-ribose-binding periplasmic protein precursor [K10439]
alsB (Pla8534_50890): D-allose-binding periplasmic protein precursor [K10439]
cheA_1 (Pla8534_29560): Chemotaxis protein CheA [K03407; EC 2.7.13.3]
cheA_2 (Pla8534_32400): Chemotaxis protein CheA [K03407; EC 2.7.13.3]
cheW_1 (Pla8534_28970): Chemotaxis protein CheW [K03408]
cheW_2 (Pla8534_32370): Chemotaxis protein CheW [K03408]
Pla8534_48450: purine-binding chemotaxis protein [K03408]
cheY_1 (Pla8534_32430): Chemotaxis protein CheY [K03413]
cheY_2 (Pla8534_32480): Chemotaxis protein CheY [K03413]
cheC (Pla8534_32410): CheY-P phosphatase CheC [K03410]
cheX (Pla8534_32490): CheY-P phosphatase CheX [K03409]
cheB3 (Pla8534_29550): Chemotaxis response regulator protein-glutamate methylesterase of group 3 operon [K03412; EC 3.1.1.61, 3.5.1.44]
cheB (Pla8534_32470): Chemotaxis response regulator protein-glutamate methylesterase [K03412; EC 3.1.1.61, 3.5.1.44]
arcB_1 (Pla8534_03920): Aerobic respiration control sensor protein ArcB [K13924; EC 2.1.1.80, 3.1.1.61]
arcB_3 (Pla8534_08710): Aerobic respiration control sensor protein ArcB [K13924; EC 2.1.1.80, 3.1.1.61]
cheR_2 (Pla8534_68830): Chemotaxis protein methyltransferase [K13924; EC 2.1.1.80, 3.1.1.61]
cheV (Pla8534_32440): Chemotaxis protein CheV [K03415]
cheD (Pla8534_32420): Chemoreceptor glutamine deamidase CheD [K03411; EC 3.5.1.44]
cheR_1 (Pla8534_32390): Chemotaxis protein methyltransferase [K00575; EC 2.1.1.80]
cheR2 (Pla8534_48440): Chemotaxis protein methyltransferase Cher2 [K00575; EC 2.1.1.80]
fliG_1 (Pla8534_23800): Flagellar motor switch protein FliG [K02410]
fliG_2 (Pla8534_57100): Flagellar motor switch protein FliG [K02410]
fliM (Pla8534_70680): Flagellar motor switch protein FliM [K02416]
fliN_1 (Pla8534_11620): Flagellar motor switch protein FliN [K02417]
fliN_2 (Pla8534_54460): Flagellar motor switch protein FliN [K02417]
pomA (Pla8534_54430): Chemotaxis protein PomA [K02556]
motB (Pla8534_54440): Motility protein B [K02557]
